Pathway: Glycerolipid metabolism - Spiroplasma apis
KEGG pathway sapi00561
Organism: Spiroplasma apis (Prokaryotes > Bacteria > Mycoplasmatota > Spiroplasma)
Genes are placed on KEGG's reference pathway by orthology. The organism may not use every step.
Class: Metabolism > Lipid metabolism

[Reactions]
  1-Acyl-sn-glycerol 3-phosphate => Phosphatidate. Phosphatidate + CoA <=> 1-Acyl-sn-glycerol 3-phosphate + Acyl-CoA (R02241, EC 2.3.1.51). Catalysed by 1-acyl-sn-glycerol-3-phosphate acyltransferase: plsC (SAPIS_v1c07220).
  Glycerol => sn-Glycerol 3-phosphate. ATP + Glycerol <=> ADP + sn-Glycerol 3-phosphate (R00847, EC 2.7.1.30). Catalysed by glycerol kinase: glpK (SAPIS_v1c01940).
  Acyl phosphate + sn-Glycerol 3-phosphate => 1-Acyl-sn-glycerol 3-phosphate. Acyl phosphate + sn-Glycerol 3-phosphate <=> 1-Acyl-sn-glycerol 3-phosphate + Orthophosphate (R12241, EC 2.3.1.275). Catalysed by acyl phosphate:glycerol-3-phosphate acyltransferase: plsY (SAPIS_v1c05730).
  Acyl-[acyl-carrier protein] => Acyl phosphate. Acyl-[acyl-carrier protein] + Orthophosphate <=> Acyl phosphate + Acyl-carrier protein (R12240, EC 2.3.1.274). Catalysed by phosphate acyltransferase: plsX (SAPIS_v1c08210).
